FAD biosynthesis in Christiangramia aestuarii

Class: Cofactor biosynthesis. Proteins placed by automatic annotation (unreviewed entries).

Sub-pathway: FAD from FMN
Step 1 of 1: FAD synthase (EC 2.7.7.2); riboflavin kinase (EC 2.7.1.26). Genes: FLP08_07675 (A0A7K1LNY5)
  FMN + ATP + H(+) = FAD + diphosphate [RHEA:17237]
  riboflavin + ATP = FMN + ADP + H(+) [RHEA:14357]
